# Carotenoid biosynthesis - Ralstonia syzygii subsp. celebesensis
KEGG pathway rsg00906
Organism: Ralstonia syzygii subsp. celebesensis (Prokaryotes > Bacteria > Betaproteobacteria > Ralstonia)
Genes are placed on KEGG's reference pathway by orthology. The organism may not use every step.
Only part of this genome's gene assignments is listed here.
Class: Metabolism > Metabolism of terpenoids and polyketides

[Reactions]
- Geranylgeranyl diphosphate => Prephytoene diphosphate. 2 Geranylgeranyl diphosphate <=> Diphosphate + Prephytoene diphosphate (R02065, EC 2.5.1.32). Catalysed by 15-cis-phytoene synthase: hpnD (JK151_06275).
- Prephytoene diphosphate => 15-cis-Phytoene. Prephytoene diphosphate <=> Diphosphate + 15-cis-Phytoene (R04218, EC 2.5.1.32). Catalysed by 15-cis-phytoene synthase: hpnD.
- Prephytoene diphosphate => 15-cis-Phytoene. Prephytoene diphosphate <=> all-trans-Phytoene + Diphosphate (R07270, EC 2.5.1.32). Catalysed by 15-cis-phytoene synthase: hpnD.
